AMP biosynthesis via de novo pathway in Parapedobacter composti

Class: Purine metabolism. Proteins placed by automatic annotation (unreviewed entries).

Sub-pathway: AMP from IMP
Step 1 of 2: adenylosuccinate synthase (EC 6.3.4.4). Genes: purA (SAMN05421747_104224, A0A1I1GQG6)
  IMP + L-aspartate + GTP = N(6)-(1,2-dicarboxyethyl)-AMP + GDP + phosphate + 2 H(+) [RHEA:15753]
Step 2 of 2: adenylosuccinate lyase (EC 4.3.2.2). Genes: SAMN05421747_101492 (A0A1I1EHA9)
  N(6)-(1,2-dicarboxyethyl)-AMP = fumarate + AMP [RHEA:16853]
  (2S)-2-[5-amino-1-(5-phospho-beta-D-ribosyl)imidazole-4-carboxamido]succinate = 5-amino-1-(5-phospho-beta-D-ribosyl)imidazole-4-carboxamide + fumarate [RHEA:23920]
